Fatty acids biosynthesis in Mycoplasmopsis pulmonis NCTC10139

Genome GCF_900660575.1 (Mycoplasmota); 1 of 15 orthologous groups present.

- AcpP, Acyl carrier protein (COG0236): EXC36_RS01740 (WP_010925162.1, 73 aa)
Not found in this genome: AccA (COG0825), AccB (COG0511), AccC (COG0439), AccD (COG0777), FabD (COG0331), FabH (COG0332), FabG (COG1028), FabA (COG0764), FabI (COG0623), FabB (COG0304), PaaJ (COG0183), FadB (COG1250), CaiD (COG1024), CaiA (COG1960)
